Organism: Maricaulis maris MCS10. Proteins placed by automatic annotation (unreviewed entries).

Sub-pathway: acetyl-CoA from acetate
Step 1 of 2: acetate kinase (EC 2.7.2.1). Genes: ackA (Mmar10_0189, Q0ATA2)
  acetate + ATP = acetyl phosphate + ADP [RHEA:11352]

Pathway: acetyl-CoA biosynthesis (metabolic intermediate biosynthesis) in Maricaulis maris MCS10.
